Menaquinone biosynthesis in Salipiger marinus

Class: Quinol/quinone metabolism. Proteins placed by automatic annotation (unreviewed entries).

Sub-pathway: menaquinol from 1,4-dihydroxy-2-naphthoate
Step 2 of 2: demethylmenaquinone methyltransferase (EC 2.1.1.163); 2-methoxy-6-polyprenyl-1,4-benzoquinol methylase (EC 2.1.1.201). Genes: ubiE (SAMN04487993_1001387, A0A1G8IDS3)
  a 2-demethylmenaquinol + S-adenosyl-L-methionine = a menaquinol + S-adenosyl-L-homocysteine + H(+) [RHEA:42640]
  a 2-methoxy-6-(all-trans-polyprenyl)benzene-1,4-diol + S-adenosyl-L-methionine = a 5-methoxy-2-methyl-3-(all-trans-polyprenyl)benzene-1,4-diol + S-adenosyl-L-homocysteine + H(+) [RHEA:28286]
